Aromatic Compound degradation in Thiocystis violascens DSM 198
Subsystem of EMBL GEMs Thiocystis violascens DSM 198, a genome-scale metabolic model of Thiocystis violascens DSM 198. It holds 4 reactions and 2 genes.
The model file names no subsystems; reactions are grouped by the subsystem or pathway that their identifiers have in BiGG, VMH, KEGG or MetaCyc, so a group may be only a fragment of its pathway.

1. Benzoate CoA ligase (BCOALIG), EC 6.2.1.25
   ATP + CoA + 4 H+ + Benzoate => AMP + Diphosphate + Benzoyl-CoA  (cytosol)
   Genes: WP_014778206.1

2. Succinyl:benzoate CoA transferase (SUCBZT1)
   4 H+ + Succinyl-CoA + Benzoate <=> Succinate + Benzoyl-CoA  (cytosol)
   Genes: WP_014777151.1

3. Succinyl:4-hydroxybenzoate CoA transferase (SUCBZT2)
   4-Hydroxybenzoate + Succinyl-CoA <=> Succinate + 4 hydroxybenoyl CoA  (cytosol)
   Genes: WP_014777151.1

4. 4-hydroxybenzoate--coenzyme A ligase (BCOALIG2), EC 6.2.1.27
   4-Hydroxybenzoate + ATP + CoA => AMP + Diphosphate + 4 hydroxybenoyl CoA  (cytosol)
   Genes: WP_014778206.1

Genes: WP_014778206.1, WP_014777151.1